Organism: Escherichia coli. Proteins placed by automatic annotation (unreviewed entries).

Sub-pathway: beta-alanine from L-aspartate
Step 1 of 1: aspartate 1-decarboxylase (EC 4.1.1.11). Genes: panD (FKO60_12525, A0A4Y8GT61)
  L-aspartate + H(+) = beta-alanine + CO2 [RHEA:19497]

Pathway: (R)-pantothenate biosynthesis (cofactor biosynthesis) in Escherichia coli.
